DTTP biosynthesis in Nyctibius grandis

Class: Pyrimidine metabolism. Proteins placed by automatic annotation (unreviewed entries).

Member: thymidylate synthase (EC 2.1.1.45). Genes: Tyms (NYCGRA_R03898, A0A7L2GZW7)
  dUMP + (6R)-5,10-methylene-5,6,7,8-tetrahydrofolate = 7,8-dihydrofolate + dTMP [RHEA:12104]
